One subsystem of AGORA2 Comamonas testosteroni CNB 2, a genome-scale metabolic model of Comamonas testosteroni CNB 2, version 2.01: 17 reactions and 11 genes.

reaction | equation | compartment | EC | gene rule | PMID
1-deoxy-D-xylulose 5-phosphate synthase | Glyceraldehyde 3-phosphate + H+ + Pyruvate -> CO2 + 1-deoxy-D-xylulose 5-phosphate | cytosol | 4.1.3.37 | 688245.4.3743.peg | -
1-deoxy-D-xylulose reductoisomerase, reversible | 1-deoxy-D-xylulose 5-phosphate + H+ + NADPH <-> 2-C-methyl-D-erythritol 4-phosphate + NADP+ | cytosol | 1.1.1.267 | g.2973.peg.2794 | -
2-C-methyl-D-erythritol 4-phosphate cytidylyltransferase | 2-C-methyl-D-erythritol 4-phosphate + CTP + H+ -> 4-(cytidine 5-diphospho)-2-C-methyl-D-erythritol + Diphosphate | cytosol | 2.7.7.60 | g.2973.peg.1032 | -
4-(cytidine 5-diphospho)-2-C-methyl-D-erythritol kinase | 4-(cytidine 5-diphospho)-2-C-methyl-D-erythritol + ATP -> 2-phospho-4-(cytidine 5-diphospho)-2-C-methyl-D-erythritol + ADP + H+ | cytosol | 2.7.1.148 | g.2973.peg.4210 | -
2-C-methyl-D-erythritol 2,4-cyclodiphosphate synthase | 2-phospho-4-(cytidine 5-diphospho)-2-C-methyl-D-erythritol -> 2-C-methyl-D-erythritol 2,4-cyclodiphosphate + CMP | cytosol | 4.6.1.12 | g.2973.peg.1958 | -
2C-methyl-D-erythritol 2,4 cyclodiphosphate dehydratase | 2-C-methyl-D-erythritol 2,4-cyclodiphosphate + NADH -> 1-hydroxy-2-methyl-2-(E)-butenyl 4-diphosphate + H2O + NAD+ | cytosol | 1.17.7.1 | g.2973.peg.2892 | -
1-hydroxy-2-methyl-2-(E)-butenyl 4-diphosphate reductase (dmpp) | 1-hydroxy-2-methyl-2-(E)-butenyl 4-diphosphate + H+ + NADH -> Dimethylallyl diphosphate + H2O + NAD+ | cytosol | 1.17.1.2 | g.2973.peg.3483 | -
4-hydroxy-3-methylbut-2-enyl diphosphate reductase (NADP), reversible | 1-hydroxy-2-methyl-2-(E)-butenyl 4-diphosphate + H+ + NADPH <-> Dimethylallyl diphosphate + H2O + NADP+ | cytosol | 1.17.1.2 | g.2973.peg.3483 | -
1-hydroxy-2-methyl-2-(E)-butenyl 4-diphosphate reductase (ipdp) | 1-hydroxy-2-methyl-2-(E)-butenyl 4-diphosphate + H+ + NADH -> H2O + Isopentenyl diphosphate + NAD+ | cytosol | 1.17.1.2 | g.2973.peg.3483 | -
geranylgeranyltranstransferase | 2-trans,6-trans,10-trans-geranylgeranyl diphosphate(3-) + Isopentenyl diphosphate -> all-trans-Pentaprenyl diphosphate + Diphosphate | cytosol | 2.5.1.81 | g.2973.peg.4915 or g.2973.peg.3814 | -
trans-pentaprenyltranstransferase | Isopentenyl diphosphate + all-trans-Pentaprenyl diphosphate -> all-trans-Hexaprenyl diphosphate + Diphosphate | cytosol | 2.5.1.90 | g.2973.peg.3814 or g.2973.peg.4915 | -
trans-hexaprenyltranstransferase | all-trans-Hexaprenyl diphosphate + Isopentenyl diphosphate -> all-trans-Heptaprenyl diphosphate + Diphosphate | cytosol | 2.5.1.30 | g.2973.peg.3814 or g.2973.peg.4915 | -
all-trans-Heptaprenyltransferase | all-trans-Heptaprenyl diphosphate + Isopentenyl diphosphate -> all-trans-Octaprenyl diphosphate + Diphosphate | cytosol | 2.5.1.90 | g.2973.peg.3814 or g.2973.peg.4915 | -
isopentenyl-diphosphateNAD(P)+ oxidoreductase | 1-hydroxy-2-methyl-2-(E)-butenyl 4-diphosphate + H+ + NADPH -> H2O + Isopentenyl diphosphate + NADP+ | cytosol | 1.17.1.2 | g.2973.peg.3483 | -
geranylgeranyltransferase | 2 2-trans,6-trans,10-trans-geranylgeranyl diphosphate(3-) <-> Prephytoene diphosphate + Diphosphate | cytosol | 2.5.1.32 | g.2973.peg.595 or g.2973.peg.871 | -
geranylgeranyltransferase | Prephytoene diphosphate <-> Phytoene + Diphosphate | cytosol | 2.5.1.32 | g.2973.peg.595 or g.2973.peg.871 | -
geranylgeranyltransferase | Prephytoene diphosphate <-> 15-cis-Phytoene + Diphosphate | cytosol | 2.5.1.32 | g.2973.peg.595 or g.2973.peg.871 | -

Subsystem: Terpenoid backbone biosynthesis